Organism: Solanum lycopersicum
Source: PlantRegMap (part 1 of 2)
Method: promoter scan with the factor's binding motif, no further support

Genes with the motif in their promoter (2296):
Solyc08g081030.1, Solyc12g009200.1, LTM, Solyc06g069240.1, Solyc01g099370.2, Solyc03g094120.2, Solyc09g082780.2, TCTR2, Solyc07g017630.1, Solyc06g006110.2, Solyc01g010880.2, Solyc01g065840.2, Solyc01g095230.2, Solyc09g055700.2, Solyc04g078800.2, Solyc09g010870.2, Solyc02g071070.2, Solyc06g068590.2, Solyc04g011850.1, Solyc06g066420.2, Solyc02g070470.1, Solyc11g072520.1, Solyc11g066760.1, Solyc11g021350.1, Solyc01g079950.2,
Solyc06g035670.1, Solyc01g015010.1, Solyc05g009590.2, Solyc12g005930.1, Solyc09g097920.1, Solyc09g090380.1, Solyc01g058070.1, Solyc05g016180.2, Solyc01g100720.2, Solyc09g065360.2, Solyc01g105350.1, Solyc12g056110.1, Solyc09g063070.2, Solyc07g032060.1, Solyc05g056570.2, Solyc10g039340.1, Solyc08g066600.2, Solyc12g008890.1, Solyc12g096880.1, Solyc03g005620.2, Solyc04g025280.2, Solyc10g009460.1, Solyc03g113190.1, Solyc09g061310.2, Solyc10g074790.1,
Solyc01g008650.2, Solyc00g011550.1, Solyc02g086650.2, Solyc07g044870.2, Solyc05g056140.2, Solyc04g071690.2, Solyc01g094200.2, GBF12, Solyc04g009560.2, Solyc10g074650.1, Solyc12g040550.1, Solyc09g018190.1, Solyc10g074860.1, Solyc10g045340.1, Solyc01g008290.2, Solyc01g090280.2, Solyc03g071820.1, Solyc01g044340.2, Solyc06g073240.2, Solyc00g007110.2, Solyc08g041970.1, Solyc02g085260.1, Solyc10g050430.1, Solyc09g090780.1, Solyc10g076470.1,
Solyc02g088060.1, Solyc10g050690.1, Solyc06g074160.1, Solyc01g098430.2, Solyc01g098170.2, MLO2, Solyc09g072600.1, Solyc06g076270.2, Solyc10g044780.1, Solyc03g123380.1, Solyc04g008580.2, Solyc07g021620.1, Solyc06g005850.2, Solyc09g063020.2, Solyc04g078290.2, Solyc11g010100.1, Solyc01g017760.1, Solyc03g120310.2, Solyc02g021450.2, Solyc02g078000.2, Solyc10g018790.1, Solyc03g111320.1, ABCG18, Solyc02g088070.2, Solyc02g085320.1,
Solyc03g006440.1, Solyc07g054540.2, Solyc01g006560.2, Solyc10g006280.1, Solyc10g047470.1, Solyc07g041340.1, Solyc09g064430.2, Solyc11g007250.1, Solyc09g089870.2, Solyc04g080620.2, Solyc06g071170.2, Solyc11g012980.1, Solyc01g110040.2, Solyc06g082090.2, Solyc02g061600.1, Solyc09g009540.2, Solyc06g060440.1, Solyc05g050840.2, Solyc01g065620.1, Solyc02g069240.1, Solyc08g015780.2, Solyc11g020840.1, Solyc02g090070.2, Solyc02g031830.1, Solyc01g110160.2,
Solyc04g081050.1, Solyc02g085830.2, Solyc03g123390.2, Solyc11g005270.1, Solyc02g071690.1, Solyc01g105990.2, Solyc02g021750.1, Solyc10g080550.1, Solyc02g021760.2, Solyc12g021230.1, Solyc08g081670.1, Solyc10g086700.1, Solyc07g037910.1, Solyc01g087420.2, Solyc08g074820.1, Solyc03g082760.1, Solyc08g080960.2, TPS31, Solyc10g074900.1, Solyc02g089560.2, LOG7, Solyc04g054630.1, Solyc03g121500.2, Solyc11g006770.1, Solyc03g044070.1,
Solyc11g069530.1, Solyc04g077130.1, Solyc05g007980.2, Solyc01g097190.2, Solyc01g110020.2, Solyc10g007000.2, Solyc01g079960.2, Solyc01g100740.2, Solyc10g054210.1, Solyc03g116420.1, Solyc06g082900.2, ICDH1, Solyc11g030430.1, Solyc10g084050.1, Solyc03g044250.1, Solyc09g072590.2, Solyc03g096040.2, Solyc10g054280.1, Solyc04g079340.2, Solyc12g096690.1, Solyc01g108310.2, Solyc10g076850.1, Solyc08g067100.2, Solyc11g067320.1, Solyc09g008940.2,
Solyc10g050110.1, Solyc11g067050.1, Solyc09g092680.2, Solyc07g065810.2, Solyc10g045400.1, Solyc02g038680.1, Solyc09g091710.1, Solyc11g032070.1, Solyc01g105780.2, Solyc11g012830.1, Solyc01g079150.2, Solyc10g005770.2, Solyc06g030470.2, Solyc10g084830.1, Solyc07g064990.2, Solyc04g007430.1, Solyc02g036370.2, Solyc05g012770.2, Solyc03g031610.1, Solyc10g019190.1, Solyc12g056670.1, Solyc08g048130.1, Solyc06g072340.2, Solyc01g014880.2, Solyc11g072090.1,
Lyk3, Solyc02g080970.2, Solyc11g069690.1, Solyc09g059460.2, Solyc01g106040.2, Solyc11g065240.1, TBG5, Solyc11g012260.1, Solyc10g044730.1, ADH2B7d, Solyc01g065540.2, Solyc05g009900.1, Solyc01g009410.2, Solyc05g005720.2, Solyc09g092710.2, Solyc11g027950.1, Solyc10g084510.1, Solyc11g018740.1, Solyc08g077720.2, Solyc05g046120.2, Solyc11g012930.1, Solyc09g083060.2, Solyc05g032710.2, Solyc06g008540.1, Solyc03g097210.2,
Solyc05g014580.2, Solyc01g108920.2, Solyc09g042710.2, Solyc04g028540.1, Solyc03g115940.2, Solyc01g058200.2, Solyc04g058120.1, Solyc05g009430.2, Solyc09g007900.2, Solyc03g044430.2, Solyc08g082180.2, Solyc03g095500.2, Solyc11g066410.1, Solyc06g061110.1, Solyc08g066160.2, Solyc08g076130.2, Solyc11g072600.1, Solyc06g068810.2, Solyc01g008850.2, Solyc06g074500.1, Solyc06g005310.2, Solyc04g074280.1, Solyc09g018130.1, ABCG27, Solyc01g056850.2,
Solyc09g011830.2, Solyc04g076400.2, Solyc09g065080.1, Solyc02g078800.2, Solyc12g016210.1, Solyc01g068130.2, Solyc03g116560.1, Solyc12g088610.1, Solyc01g109100.2, Solyc04g080910.1, Solyc01g109240.1, Solyc05g005280.2, Solyc01g028860.2, Solyc04g008030.1, Solyc01g080810.2, Solyc05g006640.2, Solyc09g074300.1, Solyc10g078570.1, Solyc12g088600.1, Solyc02g076750.1, Solyc03g006610.2, Solyc06g034140.1, Solyc06g071160.2, Solyc06g019200.2, Solyc09g020020.1,
XTH5, Solyc02g089860.1, Solyc03g119320.1, Solyc06g072220.1, Solyc08g005460.2, Solyc03g044940.1, Solyc01g102950.2, Solyc08g078880.2, Solyc01g107070.2, Solyc09g091520.1, Solyc01g105370.2, Solyc09g042420.1, Solyc02g032580.1, Solyc06g072420.2, Solyc01g080680.2, Solyc05g009340.1, Solyc11g013110.1, Solyc06g076280.1, Solyc02g083090.1, Solyc05g012310.2, Solyc03g113300.2, Solyc03g005380.2, HSP17.4, Solyc03g071710.1, Solyc01g111330.2,
Solyc11g006140.1, Solyc03g006130.2, Solyc09g066380.1, Solyc04g047700.1, Solyc10g080900.1, Solyc02g067210.2, Solyc03g078430.1, Solyc06g069440.2, Solyc11g065120.1, Solyc09g074940.1, JAZ2, Solyc11g072210.1, Solyc03g059320.1, Solyc03g097170.2, Solyc05g050760.1, Solyc02g071390.1, Solyc10g081780.1, Solyc09g092460.2, H2B-3, Solyc01g090420.2, Solyc12g008390.1, Solyc12g036360.1, Solyc03g116800.2, Solyc07g032740.2, Solyc06g065320.2,
Solyc11g044260.1, Solyc06g050570.1, Solyc08g080740.2, Solyc04g079760.2, Solyc02g089330.2, Solyc09g066420.2, Solyc08g007130.2, Solyc03g044790.2, Solyc06g073380.2, Solyc04g051380.1, Solyc03g118430.2, Solyc12g035680.1, Solyc07g006050.1, Solyc07g043620.2, Solyc06g005380.2, Solyc07g007990.2, Solyc10g076450.1, Solyc02g070760.2, Solyc03g113030.2, Solyc11g006890.1, Solyc06g005970.2, Solyc07g064750.1, Solyc07g041190.2, Solyc08g062980.1, Solyc10g011780.1,
Solyc02g061700.1, Solyc02g072060.1, Solyc12g056640.1, Solyc02g081740.1, Solyc02g093670.2, Solyc09g031750.2, Solyc03g114170.2, Solyc02g083040.1, Solyc02g065300.1, Solyc04g076520.1, Solyc06g008640.2, Solyc04g082370.1, Solyc12g094450.1, Solyc09g092180.2, Solyc06g084200.1, Solyc07g066410.2, Solyc02g086630.1, Solyc01g111350.2, Solyc02g033120.1, Solyc10g079450.1, Solyc01g103280.2, Solyc03g098440.2, Solyc05g025590.2, Solyc08g078480.2, CKX3,
Solyc01g098980.2, Solyc01g111620.2, Solyc02g080230.2, Solyc03g119090.2, Solyc12g049430.1, Solyc09g074560.2, Solyc11g005330.1, Solyc11g071520.1, Solyc12g076320.1, Solyc03g093920.1, Solyc10g006510.2, Solyc00g005840.2, Solyc01g057200.2, Solyc09g083250.2, Solyc01g006460.1, Solyc03g119670.2, Solyc01g090840.2, Solyc03g097010.2, Solyc05g019960.1, ca2, Solyc09g091160.1, Solyc01g080620.2, Solyc02g079320.2, Solyc04g078860.2, Solyc10g018880.1,
Solyc06g052120.2, Solyc05g055810.2, EIL2, Solyc05g051060.2, Solyc09g010850.2, Solyc06g083250.2, Solyc01g091610.1, Solyc05g014370.2, Solyc01g091540.1, Solyc11g067300.1, Solyc08g066910.1, Solyc07g056260.2, Solyc03g112860.2, Solyc10g007070.2, Solyc01g081370.2, Solyc02g069330.1, Solyc01g094120.2, Solyc01g080360.2, Solyc12g011390.1, Solyc06g069660.1, Solyc07g062360.1, Solyc05g026140.2, Solyc07g053490.2, Solyc10g083720.1, Solyc07g064290.2,
Solyc02g069470.2, Solyc02g089110.2, Solyc02g093420.2, Solyc01g049850.1, Solyc01g098450.2, Solyc04g074250.1, Solyc00g116150.1, ERF2, Solyc02g062020.2, Solyc03g013060.1, Solyc01g100100.2, Solyc09g072740.1, Solyc01g057820.1, Solyc01g106910.2, Solyc05g025940.1, Solyc02g084070.1, Solyc11g022600.1, Solyc08g077190.1, Solyc06g083570.2, Solyc09g007930.2, Solyc08g061480.2, Solyc00g005040.2, Solyc06g063110.1, Solyc06g076470.2, Solyc06g063080.1,
Solyc02g014180.1, Solyc04g064620.2, Solyc06g074290.1, Solyc01g108770.1, Solyc03g082820.2, Solyc04g071030.1, Solyc06g054320.1, Solyc01g096830.2, Solyc05g005730.2, Solyc01g102910.2, Solyc01g102330.2, Solyc05g053120.1, SUT4, Solyc06g035820.1, Solyc01g007970.1, Solyc02g088460.2, Solyc11g010560.1, Solyc03g117180.2, Solyc05g011890.1, Solyc09g098110.2, Solyc06g060580.1, Solyc11g045590.1, Solyc11g062400.1, Solyc03g114100.1, Solyc04g015400.2,
Solyc05g024080.1, Solyc02g079330.2, ARF18, Solyc05g023640.1, Solyc08g067000.2, Solyc03g113020.2, Solyc08g008480.2, Solyc12g013870.1, Solyc06g048950.2, Solyc11g045070.1, Solyc03g121140.2, Solyc02g067570.2, Solyc01g110620.1, Solyc06g007470.2, Solyc11g066080.1, Solyc12g015680.1, Solyc10g047900.1, Solyc04g072680.1, Solyc08g063030.2, TPX2, Solyc07g017400.2, Solyc11g066690.1, Solyc12g062230.1, Solyc01g008430.1, Solyc08g078140.2,
Solyc02g086490.2, Solyc04g011390.1, Solyc05g007750.2, Solyc07g017430.2, Solyc07g026820.1, Solyc10g078260.1, Solyc03g080140.2, Solyc06g071150.2, Solyc07g052610.2, Solyc02g081760.1, Solyc01g100170.2, Solyc01g079340.2, Solyc10g086030.1, Solyc07g055470.2, Solyc03g093380.1, Solyc12g016120.1, Solyc04g008680.2, Solyc01g068270.2, Solyc04g052940.1, Solyc01g088140.2, Solyc11g030720.1, Solyc06g016790.1, Solyc01g099330.2, Solyc08g023390.1, Solyc07g053370.1,
Solyc01g080390.1, Solyc02g068190.1, Solyc06g076340.2, Solyc06g053690.1, Solyc11g072670.1, DNAJ, Solyc01g007760.2, Solyc10g045710.1, Solyc02g090140.1, Solyc01g016410.2, LOG6, Solyc07g005200.2, Solyc06g063060.2, Solyc12g049180.1, Solyc01g108140.2, Solyc12g019800.1, Solyc09g082860.2, FKBP65, Solyc08g062110.1, Solyc01g056310.2, Solyc10g009260.1, Phyt4, Solyc01g099140.2, Solyc08g076080.2, Solyc02g092180.1,
Solyc10g076960.1, Solyc03g019950.2, Solyc05g052170.2, Solyc04g008720.2, Solyc01g060090.1, Solyc05g008470.1, 4CL, Solyc03g062830.2, Solyc02g030160.1, Solyc03g096080.2, Solyc01g057930.1, Solyc11g066500.1, Solyc05g016030.2, Solyc02g093110.2, Solyc07g005460.2, Solyc09g055920.2, Solyc04g005440.1, Solyc01g111940.2, Solyc05g009010.1, Solyc08g075950.1, Solyc02g087570.1, AMT1-1, Solyc10g078820.1, Solyc04g077780.2, Solyc06g050720.2,
Solyc00g217960.1, Solyc11g040250.1, Solyc06g066190.2, Solyc03g044390.1, Solyc02g094310.1, Solyc01g107900.2, Solyc01g102570.2, Solyc12g014340.1, Solyc09g066150.1, Solyc06g059990.2, Solyc09g076030.2, Solyc08g061010.2, Solyc10g009430.2, Solyc06g072680.2, Solyc10g050400.1, Solyc10g012330.1, Solyc07g042520.2, Solyc04g071130.1, Solyc03g116960.2, Solyc01g090610.2, Solyc06g050200.1, Solyc07g065280.2, Solyc01g087300.2, Solyc07g055630.2, Solyc04g014690.2,
ABCG13, Solyc03g117510.2, Solyc02g078560.2, Solyc12g013810.1, Solyc01g094360.2, Solyc07g066500.1, Aqp2, Solyc04g080950.2, Solyc05g010410.1, Solyc05g056400.2, Solyc10g050730.1, Solyc06g051340.1, Solyc08g067400.1, Solyc06g061250.1, Solyc05g051940.2, Solyc01g010250.2, Solyc03g083830.1, Solyc01g100990.2, Solyc10g080530.1, Solyc08g075750.2, Solyc12g015990.1, Solyc08g021850.1, Solyc02g078050.2, Solyc01g087400.2, Solyc12g036150.1,
Solyc12g009290.1, Solyc02g093350.2, Solyc12g005670.1, Solyc02g067730.1, Solyc00g044750.1, Solyc01g090430.2, Solyc05g012240.1, Solyc04g017680.2, Solyc01g087010.2, Solyc11g072450.1, Solyc01g006850.1, Solyc03g044160.1, Solyc09g089950.1, Solyc08g077740.1, Solyc08g078600.2, Solyc04g049960.2, Solyc07g005280.2, ERF-H6, Solyc08g081610.2, Solyc01g066840.2, Solyc01g091190.2, Solyc00g091170.2, Solyc10g054190.1, Solyc09g091330.1, Solyc01g044370.1,
Solyc12g088020.1, Solyc11g068610.1, Solyc10g009270.2, Solyc08g060940.1, Solyc09g090420.2, HrBP1, Solyc10g018270.1, Solyc04g052950.1, Solyc02g094200.2, Solyc10g006800.2, Solyc01g080200.2, Solyc01g102800.2, Solyc07g055300.2, Solyc02g085290.2, Solyc07g052720.2, Solyc01g111710.2, Solyc10g005800.2, Solyc10g049800.1, Solyc06g036590.1, Solyc10g005680.1, Solyc01g090110.1, Solyc09g089970.1, Solyc07g005340.1, Solyc09g056170.2, Solyc09g014740.2,
Solyc09g055880.1, Solyc06g051510.2, IAA4, Solyc01g102440.2, Solyc07g055790.1, Solyc03g031990.2, Solyc04g078880.2, Solyc03g006160.1, Solyc08g062310.1, NSY, Solyc03g063760.2, Solyc01g005530.2, OFP8, Solyc05g006090.2, Solyc07g063610.2, Solyc04g077230.1, Solyc04g016250.2, Solyc02g090990.1, Solyc02g014360.2, Solyc03g124010.2, Solyc06g007240.2, Solyc07g005670.1, Solyc06g071490.1, Solyc08g007690.1, Solyc10g078150.1,
Solyc02g086980.2, Solyc12g006410.1, Solyc03g118630.2, Solyc01g110210.1, Solyc06g007120.2, Solyc11g020920.1, Solyc09g059590.1, Solyc06g008360.2, Solyc01g056990.2, Solyc09g064970.1, Solyc11g065820.1, Solyc01g088520.2, Solyc07g055810.2, Solyc06g043250.2, Solyc08g065970.2, Solyc07g007020.2, Solyc01g008670.2, Solyc07g053640.1, Solyc01g109540.2, Solyc02g030110.2, Solyc07g064360.1, Solyc03g113210.2, Solyc06g053320.2, Solyc01g006680.2, Solyc06g050980.2,
Solyc09g015070.2, Solyc04g074990.2, Solyc02g088170.1, Solyc02g078610.2, Solyc10g054060.1, Solyc10g008210.2, Solyc05g014000.2, Solyc01g066850.2, Solyc01g110030.2, Solyc04g026030.2, Solyc08g079630.2, Solyc09g091970.2, Solyc11g040130.1, Solyc09g018970.1, Solyc03g062750.1, Solyc08g075930.2, Solyc05g056540.2, Solyc01g011090.2, Solyc04g008620.2, Solyc10g082040.1, Solyc03g123970.1, Solyc01g017560.1, Solyc08g080700.1, Solyc04g063270.1, Solyc07g043100.1,
Solyc08g068580.2, Solyc05g023930.1, Solyc11g050880.1, Solyc04g074300.2, Solyc04g007210.2, Solyc01g034080.1, Solyc08g074360.2, Solyc12g038480.1, Solyc08g007920.1, Solyc04g009120.1, Solyc11g006020.1, Solyc10g009450.1, Solyc12g010800.1, Solyc01g103960.2, Solyc02g094350.2, Solyc01g100380.2, Solyc00g006630.1, Solyc09g013080.2, Solyc12g010570.1, Solyc12g098140.1, Solyc07g009110.1, Solyc10g049470.1, Solyc03g112840.1, Solyc01g080380.2, Solyc07g065870.2,
Solyc10g008570.2, Solyc04g082890.2, Solyc03g083090.2, Solyc06g034250.1, Solyc02g020890.2, Solyc02g065080.2, Solyc07g064810.2, Solyc03g025410.2, Solyc10g005730.2, Solyc11g069300.1, Solyc09g056060.1, Solyc02g086050.2, Solyc10g081220.1, Solyc01g007900.2, FSB1, Solyc00g010770.1, Solyc11g045260.1, Solyc11g017410.1, Solyc04g014450.1, Solyc12g009540.1, Solyc02g092040.1, Solyc06g008220.2, Solyc09g091360.1, Solyc10g086530.1, Solyc02g067550.1,
Solyc05g006850.2, Solyc07g007810.2, Solyc06g071720.1, Solyc01g102600.2, Solyc03g115230.2, Solyc09g056030.1, Solyc02g064590.1, Solyc01g067590.2, Solyc08g065880.2, Solyc11g007220.1, Solyc00g011130.1, Solyc08g043170.2, Solyc04g072300.1, Solyc09g011570.2, Solyc03g114850.2, Solyc04g071170.1, Solyc01g111150.2, Solyc12g036240.1, Solyc08g062180.1, Solyc12g009680.1, Solyc07g052680.1, Solyc11g072910.1, Solyc04g015150.2, Solyc03g013100.1, Solyc06g068920.2,
Solyc01g095840.1, Solyc10g008680.1, Solyc05g010440.1, Solyc11g011180.1, Solyc02g087360.2, Solyc01g109650.2, Solyc05g014920.1, Solyc02g085580.2, Solyc06g084110.1, Solyc05g015060.2, Solyc06g048430.2, Solyc10g080810.1, Solyc06g076790.1, Solyc00g011660.1, Solyc12g011070.1, Solyc04g008700.2, Solyc01g068090.1, Solyc06g053520.2, Solyc01g056860.1, Solyc08g078410.1, Solyc01g094350.2, TCP22, Solyc11g065420.1, Solyc01g091260.2, Solyc11g069120.1,
Solyc05g005770.2, Solyc11g072470.1, Solyc02g081460.2, Solyc03g121080.2, Solyc08g043190.1, Solyc12g042390.1, Solyc04g078510.2, Solyc03g098230.2, Solyc10g005820.1, Solyc05g013880.1, Solyc08g074550.2, Solyc07g021550.2, Solyc03g111490.1, Solyc05g010000.1, Solyc02g094460.1, Solyc02g062200.1, Solyc07g032600.1, pmt, Solyc10g054090.1, Solyc09g055930.2, Solyc06g064870.2, Solyc12g013650.1, Solyc11g069740.1, Solyc05g026240.1, Solyc02g031960.2,
Solyc03g096350.2, Solyc01g100790.1, Solyc03g034170.2, Solyc08g065840.2, Solyc05g018450.1, Solyc10g080260.1, Solyc07g007550.2, Solyc12g010430.1, Solyc11g032080.1, Solyc11g067200.1, Solyc07g047860.2, Solyc08g028780.1, Solyc01g008940.2, Solyc04g077860.2, Solyc04g083010.2, Solyc10g049260.1, Solyc06g084150.2, Solyc01g096020.2, Solyc03g097360.2, Solyc10g083590.1, Solyc07g062540.2, Solyc09g064830.1, Solyc02g036320.1, Solyc01g020280.1, Solyc03g019700.1,
Solyc11g008080.1, Solyc10g052680.1, Solyc04g080100.2, Solyc02g071320.2, Solyc10g081010.1, ABCG5, Cyp-3, Solyc04g071900.2, Solyc02g093630.2, Solyc08g069050.2, Solyc01g068350.2, Solyc06g065210.2, Solyc05g013720.2, Solyc05g006000.2, Solyc01g104620.2, Solyc04g057870.2, Solyc03g115470.2, Solyc07g064390.1, FRO1, Solyc01g010230.2, Solyc09g018960.2, Solyc10g008790.2, Solyc05g047710.2, Solyc08g029220.1, Solyc12g088280.1,
Solyc02g062730.2, Solyc11g007900.1, Solyc04g025880.2, HSP90, Solyc08g082440.2, Solyc05g026390.1, Solyc01g108840.2, Solyc06g071860.2, Solyc01g095850.1, Solyc03g095400.1, Solyc12g036930.1, Solyc09g014310.2, Solyc09g090510.2, Solyc11g071910.1, Solyc12g089170.1, Solyc01g109180.2, Solyc05g053190.2, Solyc10g006530.2, Solyc06g071940.1, Solyc02g083980.2, Solyc11g068770.1, Solyc03g083080.1, Solyc05g009670.2, Solyc09g064390.2, Solyc02g063140.2,
Solyc09g005760.2, Solyc08g067390.2, Solyc10g018280.1, Solyc04g009860.2, Solyc08g008570.1, Solyc05g048830.2, Solyc10g080770.1, Solyc06g061010.2, Solyc12g044230.1, Solyc09g011580.2, Solyc01g097570.2, Solyc10g044640.1, Solyc11g032150.1, Solyc06g071210.2, Solyc10g049310.1, Solyc10g009410.1, Solyc01g094940.2, Solyc01g094880.2, Solyc08g068440.2, Solyc05g043340.2, Solyc10g076390.1, Solyc05g015010.2, Solyc06g050410.1, Solyc02g091580.2, Solyc06g008560.1,
Solyc02g014490.2, Solyc03g118510.2, Solyc11g068560.1, Solyc09g042400.1, Solyc10g076930.1, Solyc10g012280.1, Solyc11g008990.1, Solyc10g038060.1, Solyc04g007450.2, Solyc02g085910.2, Solyc01g110590.2, Solyc08g082730.2, Solyc12g017330.1, Solyc08g083250.2, Solyc07g017900.2, Solyc05g016720.2, Solyc02g036240.1, Solyc01g100970.2, Solyc06g007290.1, Solyc06g051710.1, Solyc01g091360.2, Solyc03g082660.2, LHA4, Solyc07g047890.2, Solyc06g082400.1,
Solyc06g010230.2, Solyc12g044900.1, Solyc03g062720.2, Solyc01g105980.2, Solyc06g017970.2, PT3, Solyc01g065850.1, Solyc04g074500.2, Solyc06g083110.1, Solyc05g007840.2, Solyc12g094650.1, Solyc01g104030.2, Solyc08g048190.1, Solyc12g016000.1, Solyc01g007920.2, Solyc02g094510.2, Solyc03g044900.2, Solyc01g100810.2, Solyc01g074020.2, Solyc10g055790.1, Solyc09g072630.2, Solyc10g008580.1, Solyc03g113680.2, Solyc02g092250.2, Solyc08g067280.1,
Solyc00g039990.2, Solyc05g024260.2, Solyc02g021050.2, Solyc08g007300.1, Solyc06g035570.1, Solyc01g020520.2, Solyc02g079970.2, Solyc01g091330.2, Solyc04g077570.1, Solyc02g036460.2, Solyc07g065940.1, Solyc03g117090.2, Solyc02g062610.2, Solyc01g010060.2, Solyc06g071820.2, Solyc04g009480.1, Solyc04g051390.2, Solyc10g083990.1, Solyc07g040840.1, Solyc03g082740.2, Solyc12g096410.1, Solyc05g018110.1, Solyc06g075640.1, Solyc10g005940.1, Solyc02g076890.1,
Solyc03g113460.1, Solyc06g061230.2, Solyc09g008700.1, Solyc04g079270.2, Solyc07g039470.1, Solyc08g023590.2, Solyc11g021340.1, Solyc02g069820.2, Solyc10g045050.1, Solyc07g026630.1, Solyc01g087520.2, Solyc02g068230.2, Solyc03g026240.2, Solyc04g081090.2, Solyc09g010780.2, Solyc05g052110.2, Solyc09g010300.2, Solyc06g066020.2, Solyc10g055350.1, ASCL, Solyc08g082170.2, mdh, Solyc02g080810.2, Solyc08g013910.2, pGlcT3,
Solyc12g095780.1, Solyc05g055530.2, Solyc01g104490.2, Solyc02g092710.2, Solyc06g060360.2, Solyc01g073830.1, ARF19A, Solyc06g048530.2, Solyc03g083860.1, Solyc03g071680.1, Solyc11g012780.1, Solyc02g069070.2, Solyc11g010200.1, Solyc08g081840.2, Solyc09g010640.2, Solyc11g012290.1, Solyc10g006640.2, Solyc01g109890.2, Solyc02g072080.1, Solyc06g069130.2, Solyc12g042890.1, Solyc09g097900.2, Solyc06g030570.2, IPMS2, Solyc01g057120.1,
Solyc04g064670.2, Solyc09g091250.2, Solyc04g079530.2, Solyc09g082530.1, Solyc11g005130.1, Solyc02g093470.2, Solyc01g086990.2, ST4.1, Solyc04g071280.1, Solyc01g087750.2, Solyc04g012070.1, Solyc05g015440.1, Solyc02g071530.1, Solyc10g017790.1, Solyc05g016140.1, Solyc11g018470.1, Solyc02g084910.2, Solyc01g017580.1, Solyc04g011700.1, Solyc02g077750.2, Solyc12g009930.1, Solyc07g062210.2, Solyc03g117340.1, Solyc09g066330.1, Solyc09g011890.1,
Solyc05g012790.2, Solyc12g087910.1, Solyc07g005680.2, Solyc02g079120.1, Solyc05g025670.1, Solyc06g005460.1, Solyc11g007190.1, Solyc12g015780.1, Solyc06g066600.2, JMJ6, Solyc05g046140.2, Solyc01g100900.2, Solyc06g073630.2, Solyc08g042080.2, Solyc03g005970.2, Solyc02g090850.2, Solyc02g043970.1, Solyc02g087060.2, Solyc07g032490.2, Solyc11g008250.1, Solyc07g025390.2, Solyc04g072170.1, Solyc05g010170.1, Solyc02g083110.1, FKBP15-2

Regulon: Solyc03g115940.2 targets
